UDP-alpha-D-glucuronate biosynthesis in Planktothrix serta PCC 8927

Class: Nucleotide-sugar biosynthesis. Proteins placed by automatic annotation (unreviewed entries).

Sub-pathway: UDP-alpha-D-glucuronate from UDP-alpha-D-glucose
Step 1 of 1: UDP-glucose 6-dehydrogenase (EC 1.1.1.22). Genes: tuaD (PL8927_720109, A0A7Z9BRW9)
  UDP-alpha-D-glucose + 2 NAD(+) + H2O = UDP-alpha-D-glucuronate + 2 NADH + 3 H(+) [RHEA:23596]
